# Protein translocation > nucleus > nucleocytoplasmic transport > nuclear pore complex (NPC) > cytoplasmic filaments > nucleoporin (CG1)

Organism: Digitaria exilis
Source: MapMan bin assignment (PLAZA 5.0)

Genes assigned to this bin (2):
- Dexi4A01G0022810
- Dexi4B01G0022290

Identifier: 23.5.1.1.7.2
Parent bin: Protein translocation > nucleus > nucleocytoplasmic transport > nuclear pore complex (NPC) > cytoplasmic filaments
